Protein lipoylation via endogenous pathway in Microbulbifer aggregans

Class: Protein modification. Proteins placed by automatic annotation (unreviewed entries).

Sub-pathway: protein N(6)-(lipoyl)lysine from octanoyl-[acyl-carrier-protein]
Step 1 of 2: lipoyl(octanoyl) transferase (EC 2.3.1.181). Genes: lipB (AUP74_01711, A0A1C9W7K7)
  octanoyl-[ACP] + L-lysyl-[protein] = N(6)-octanoyl-L-lysyl-[protein] + holo-[ACP] + H(+) [RHEA:17665]
Step 2 of 2: lipoyl synthase (EC 2.8.1.8). Genes: lipA (AUP74_01712, A0A1C9W7N7)
  [[Fe-S] cluster scaffold protein carrying a second [4Fe-4S](2+) cluster] + N(6)-octanoyl-L-lysyl-[protein] + 2 oxidized [2Fe-2S]-[ferredoxin] + 2 S-adenosyl-L-methionine + 4 H(+) = [[Fe-S] cluster scaffold protein] + N(6)-[(R)-dihydrolipoyl]-L-lysyl-[protein] + 4 Fe(3+) + 2 hydrogen sulfide + 2 5'-deoxyadenosine + 2 L-methionine + 2 reduced [2Fe-2S]-[ferredoxin] [RHEA:16585]
